Organism: Salibaculum griseiflavum. Proteins placed by automatic annotation (unreviewed entries).

Sub-pathway: adenosylcobalamin from cob(II)yrinate a,c-diamide
Step 2 of 7: corrinoid adenosyltransferase (EC 2.5.1.17). Genes: DFK10_01030 (A0A2V1PAD0)
  2 cob(II)yrinate a,c diamide + reduced [electron-transfer flavoprotein] + 2 ATP = 2 adenosylcob(III)yrinate a,c-diamide + 2 triphosphate + oxidized [electron-transfer flavoprotein] + 3 H(+) [RHEA:11528]
  2 cob(II)alamin + reduced [electron-transfer flavoprotein] + 2 ATP = 2 adenosylcob(III)alamin + 2 triphosphate + oxidized [electron-transfer flavoprotein] + 3 H(+) [RHEA:28671]

Pathway: adenosylcobalamin biosynthesis (cofactor biosynthesis) in Salibaculum griseiflavum.
